L-isoleucine biosynthesis in Sphaerotilus natans subsp. natans DSM 6575

Class: Amino-acid biosynthesis. Proteins placed by automatic annotation (unreviewed entries).

Sub-pathway: 2-oxobutanoate from L-threonine
Step 1 of 1: threonine ammonia-lyase (EC 4.3.1.19). Genes: ilvA (X805_18560, A0A059KMW6)
  L-threonine = 2-oxobutanoate + NH4(+) [RHEA:22108]

Sub-pathway: L-isoleucine from 2-oxobutanoate
Step 1 of 4: acetolactate synthase (EC 2.2.1.6). Genes: X805_20300 (A0A059KM22), X805_20290 (A0A059KMH7)
  2 pyruvate + H(+) = (2S)-2-acetolactate + CO2 [RHEA:25249]
Step 2 of 4: ketol-acid reductoisomerase (NADP(+)) (EC 1.1.1.86); ketol-acid reductoisomerase [NAD(P)(+)] (EC 1.1.1.383). Genes: ilvC (X805_20310, A0A059KLT1)
  (2R)-2,3-dihydroxy-3-methylbutanoate + NADP(+) = (2S)-2-acetolactate + NADPH + H(+) [RHEA:22068]
  (2R,3R)-2,3-dihydroxy-3-methylpentanoate + NADP(+) = (S)-2-ethyl-2-hydroxy-3-oxobutanoate + NADPH + H(+) [RHEA:13493]
Step 3 of 4: dihydroxy-acid dehydratase (EC 4.2.1.9). Genes: ilvD (X805_00550, A0A059KSH6)
  (2R)-2,3-dihydroxy-3-methylbutanoate = 3-methyl-2-oxobutanoate + H2O [RHEA:24809]
  (2R,3R)-2,3-dihydroxy-3-methylpentanoate = (S)-3-methyl-2-oxopentanoate + H2O [RHEA:27694]
Step 4 of 4: branched-chain-amino-acid transaminase (EC 2.6.1.42). Genes: ilvE (X805_40770, A0A059KFR7)
  L-valine + 2-oxoglutarate = 3-methyl-2-oxobutanoate + L-glutamate [RHEA:24813]
  L-isoleucine + 2-oxoglutarate = (S)-3-methyl-2-oxopentanoate + L-glutamate [RHEA:24801]
  L-leucine + 2-oxoglutarate = 4-methyl-2-oxopentanoate + L-glutamate [RHEA:18321]
